Pathway: Citrate cycle (TCA cycle) - Campylobacter showae
KEGG pathway csho00020
Organism: Campylobacter showae (Prokaryotes > Bacteria > Campylobacterota > Campylobacter)
The steps and any description are KEGG's general ones. This genome's genes are matched to them by orthology.
Class: Metabolism > Carbohydrate metabolism

The citrate cycle (TCA cycle, Krebs cycle) is an important aerobic pathway for the final steps of the oxidation of carbohydrates and fatty acids. The cycle starts with acetyl-CoA, the activated form of acetate, derived from glycolysis and pyruvate oxidation for carbohydrates and from beta oxidation of fatty acids. The two-carbon acetyl group in acetyl-CoA is transferred to the four-carbon compound of oxaloacetate to form the six-carbon compound of citrate. In a series of reactions two carbons in citrate are oxidized to CO2 and the reaction pathway supplies NADH for use in the oxidative phosphorylation and other metabolic processes. The pathway also supplies important precursor metabolites including 2-oxoglutarate. At the end of the cycle the remaining four-carbon part is transformed back to oxaloacetate. According to the genome sequence data, many organisms seem to lack genes for the full cycle, but contain genes for specific segments.

## Citrate cycle, first carbon oxidation, oxaloacetate => 2-oxoglutarate (module M00010, complete in this genome)
1) Oxaloacetate + Acetyl-CoA <=> Citrate. Citrate + CoA <=> Acetyl-CoA + H2O + Oxaloacetate (R00351, EC 2.3.3.1). Catalysed by citrate synthase: gltA (CSHOW_1857).
2) Citrate <=> Isocitrate. Citrate <=> cis-Aconitate + H2O (R01325, EC 4.2.1.3). Catalysed by aconitate hydratase 2 / 2-methylisocitrate dehydratase: acnB (CSHOW_1065). Then: Isocitrate <=> cis-Aconitate + H2O (R01900, EC 4.2.1.3). Catalysed by aconitate hydratase 2 / 2-methylisocitrate dehydratase: acnB. Alternatively: Citrate <=> Isocitrate (R01324, EC 4.2.1.3). Catalysed by aconitate hydratase 2 / 2-methylisocitrate dehydratase: acnB.
3) Isocitrate => 2-Oxoglutarate. Isocitrate + NADP+ <=> Oxalosuccinate + NADPH + H+ (R01899, EC 1.1.1.42). Catalysed by isocitrate dehydrogenase: icd (CSHOW_0941). Then: Oxalosuccinate <=> 2-Oxoglutarate + CO2 (R00268, EC 1.1.1.42). Catalysed by isocitrate dehydrogenase: icd. Alternatively: Isocitrate + NADP+ <=> 2-Oxoglutarate + CO2 + NADPH + H+ (R00267, EC 1.1.1.42). Catalysed by isocitrate dehydrogenase: icd.

## Citrate cycle (TCA cycle, Krebs cycle) (module M00009, partly present)
1) Acetyl-CoA + Oxaloacetate <=> Citrate. Reaction R00351 (gltA), as in step 1 of module M00010.
2) Citrate <=> Isocitrate. Reaction R01325 (acnB), as in step 2 of module M00010. Then: Reaction R01900 (acnB), as in step 2 of module M00010. Alternatively: Reaction R01324 (acnB), as in step 2 of module M00010.
3) Isocitrate => 2-Oxoglutarate. Reaction R01899 (icd), as in step 3 of module M00010. Then: Reaction R00268 (icd), as in step 3 of module M00010. Alternatively: Reaction R00267 (icd), as in step 3 of module M00010.
4) 2-Oxoglutarate + Enzyme N6-(lipoyl)lysine => [Dihydrolipoyllysine-residue succinyltransferase] S-succinyldihydrolipoyllysine. Reaction R00621 then R03316 or R01700. No gene is listed for this step.
5) [Dihydrolipoyllysine-residue succinyltransferase] S-succinyldihydrolipoyllysine <=> Succinyl-CoA + Enzyme N6-(dihydrolipoyl)lysine. Reaction R02570. No gene is listed for this step.
6) Enzyme N6-(dihydrolipoyl)lysine <=> Enzyme N6-(lipoyl)lysine. Reaction R07618. No gene is listed for this step.
Alternative to steps 4-5: 2-Oxoglutarate <=> Succinyl-CoA. 2 Reduced ferredoxin + Succinyl-CoA + CO2 + 2 H+ <=> 2 Oxidized ferredoxin + 2-Oxoglutarate + CoA (R01197, EC 1.2.7.11, 1.2.7.3). Catalysed by 2-oxoglutarate/2-oxoacid ferredoxin oxidoreductase subunit alpha: oorA (CSHOW_0945); 2-oxoglutarate/2-oxoacid ferredoxin oxidoreductase subunit beta: oorB (CSHOW_0946); 2-oxoglutarate ferredoxin oxidoreductase subunit delta: oorD (CSHOW_0944); 2-oxoglutarate ferredoxin oxidoreductase subunit gamma: oorC (CSHOW_0947).
7) Succinyl-CoA <=> Succinate. Reaction R00405 or R00432 or R00727 or R10343. No gene is listed for this step.
8) Succinate <=> Fumarate. Quinone + Succinate <=> Hydroquinone + Fumarate (R02164, EC 1.3.5.1). Catalysed by succinate dehydrogenase flavoprotein subunit: frdA (CSHOW_1472); succinate dehydrogenase iron-sulfur subunit: frdB (CSHOW_1471); succinate dehydrogenase subunit C: frdC (CSHOW_1473).
9) Fumarate <=> (S)-Malate. (S)-Malate <=> Fumarate + H2O (R01082, EC 4.2.1.2). Catalysed by fumarate hydratase subunit alpha: CSHOW_1912; fumarate hydratase subunit beta: CSHOW_1911; fumarate hydratase, class II: fumC (CSHOW_0920).
10) (S)-Malate <=> Oxaloacetate. (S)-Malate + NAD+ <=> Oxaloacetate + NADH + H+ (R00342, EC 1.1.1.37). Catalysed by malate dehydrogenase: mdh (CSHOW_0942).

## Further reactions
Pyruvate <=> Acetyl-CoA. 2 Reduced ferredoxin + Acetyl-CoA + CO2 + 2 H+ <=> 2 Oxidized ferredoxin + Pyruvate + CoA (R01196, EC 1.2.7.1, 1.2.7.11). Catalysed by 2-oxoglutarate/2-oxoacid ferredoxin oxidoreductase subunit alpha: oorA; 2-oxoglutarate/2-oxoacid ferredoxin oxidoreductase subunit beta: oorB; pyruvate-ferredoxin/flavodoxin oxidoreductase: por (CSHOW_1721).
Oxaloacetate => Phosphoenolpyruvate. ATP + Oxaloacetate <=> ADP + Phosphoenolpyruvate + CO2 (R00341, EC 4.1.1.49). Catalysed by phosphoenolpyruvate carboxykinase (ATP): pckA (CSHOW_0571).
Pyruvate => Oxaloacetate. ATP + Pyruvate + HCO3- <=> ADP + Orthophosphate + Oxaloacetate (R00344, EC 6.4.1.1). Catalysed by pyruvate carboxylase subunit A: pycA (CSHOW_1022); pyruvate carboxylase subunit B: pycB (CSHOW_0570).

## Modules complete in this genome
Citrate cycle, first carbon oxidation, oxaloacetate => 2-oxoglutarate (M00010)
Gluconeogenesis, oxaloacetate => fructose-6P (M00003)
Pyruvate oxidation, pyruvate => acetyl-CoA (M00307)
